# Protein homeostasis > proteolysis > metallopeptidase activities > FtsH endopeptidase activities > FtsH mitochondrial protease complexes

Organism: Chlamydomonas reinhardtii
Source: MapMan bin assignment (PLAZA 5.0)

Protein homeostasis > proteolysis > metallopeptidase activities > FtsH endopeptidase activities > FtsH mitochondrial protease complexes > component FtsH4/11 (2):
- CHLRE_13g568400v5 (uncharacterized protein)
- CHLRE_14g625625v5 (uncharacterized protein)

Protein homeostasis > proteolysis > metallopeptidase activities > FtsH endopeptidase activities > FtsH mitochondrial protease complexes > FtsH3/10 matrix-AAA protease heterodimers (2):
CHLRE_01g019850v5, CHLRE_12g519350v5

Identifier: 19.4.5.8.1
Parent bin: Protein homeostasis > proteolysis > metallopeptidase activities > FtsH endopeptidase activities
Child terms with annotated genes: Protein homeostasis > proteolysis > metallopeptidase activities > FtsH endopeptidase activities > FtsH mitochondrial protease complexes > component FtsH4/11 (2); Protein homeostasis > proteolysis > metallopeptidase activities > FtsH endopeptidase activities > FtsH mitochondrial protease complexes > FtsH3/10 matrix-AAA protease heterodimers (2)
